DTTP biosynthesis in Pseudonocardia hydrocarbonoxydans

Class: Pyrimidine metabolism. Proteins placed by automatic annotation (unreviewed entries).

Member: thymidylate synthase (FAD) (EC 2.1.1.148). Genes: thyX (PHY01_18790, A0A4Y3WQF6)
  dUMP + (6R)-5,10-methylene-5,6,7,8-tetrahydrofolate + NADPH + H(+) = dTMP + (6S)-5,6,7,8-tetrahydrofolate + NADP(+) [RHEA:29043]
